Carbohydrate metabolism > nucleotide sugar biosynthesis > UDP-D-xylose biosynthesis
Physcomitrium patens, MapMan bin assignment (PLAZA 5.0)

Identifier: 3.13.5
Parent bin: Carbohydrate metabolism > nucleotide sugar biosynthesis
Child terms with annotated genes: Carbohydrate metabolism > nucleotide sugar biosynthesis > UDP-D-xylose biosynthesis > UDP-D-glucuronic acid decarboxylase (5); Carbohydrate metabolism > nucleotide sugar biosynthesis > UDP-D-xylose biosynthesis > UDP-D-apiose / UPD-D-xylose synthetase (1)

Carbohydrate metabolism > nucleotide sugar biosynthesis > UDP-D-xylose biosynthesis > UDP-D-glucuronic acid decarboxylase (5):
LOC112287559 LOC112292258 LOC112281730 LOC112287560 LOC112291639

Carbohydrate metabolism > nucleotide sugar biosynthesis > UDP-D-xylose biosynthesis > UDP-D-apiose / UPD-D-xylose synthetase (1):
- LOC112275722 (UDP-D-apiose/UDP-D-xylose synthase 2)
